AMP biosynthesis via salvage pathway in Fusarium gaditjirri

Class: Purine metabolism. Proteins placed by automatic annotation (unreviewed entries).

Sub-pathway: AMP from adenine
Step 1 of 1: adenine phosphoribosyltransferase (EC 2.4.2.7). Genes: FGADI_13210 (A0A8H4SQC6)
  AMP + diphosphate = 5-phospho-alpha-D-ribose 1-diphosphate + adenine [RHEA:16609]

Sub-pathway: AMP from adenosine
Step 1 of 1: adenosine kinase (EC 2.7.1.20). Genes: FGADI_7303 (A0A8H4T5F5)
  adenosine + ATP = AMP + ADP + H(+) [RHEA:20824]
